Pathway: Phosphotransferase system (PTS) - Eubacterium limosum
KEGG pathway elim02060
Organism: Eubacterium limosum (Prokaryotes > Bacteria > Clostridia > Eubacterium)
Derived from the reference map by orthology, which does not show that the pathway is active here.
Class: Environmental Information Processing > Membrane transport

[Interactions and regulation (reference wiring, genes placed by orthology)]
  Key: -> activation, -| inhibition, => induced expression, =| repressed expression, --- binding, -+- dissociation, ..> indirect effect, -/- lost interaction, ... state change.
  B2M23_11725 [ptsI] -> B2M23_04065 [ptsH] group (B2M23_04065 [ptsH], B2M23_11730 [ptsH], B2M23_13050 [ptsH], B2M23_14840 [ptsH], B2M23_18970 [ptsH]) (phosphorylation)
  B2M23_04065 [ptsH] group -> B2M23_01705 [mtlA]; the complex of B2M23_04055 [srlE]/B2M23_18985 [srlE] + B2M23_04060 [srlB]/B2M23_18980 [srlB] + B2M23_04050 [srlA]/B2M23_18990 [srlA]; the complex of B2M23_03225 [gatB]/B2M23_10940 [gatB]/B2M23_16325 [gatB] + B2M23_10955 [gatC]/B2M23_16330 [gatC] + B2M23_03215 [gatA]/B2M23_10950 [gatA]/B2M23_16315 [gatA]; B2M23_10370 [ptsG] (phosphorylation)
  B2M23_10370 [ptsG] is linked to D-Glucose 6-phosphate (relation type not given)
  The complex of B2M23_03225 [gatB]/B2M23_10940 [gatB]/B2M23_16325 [gatB] + B2M23_10955 [gatC]/B2M23_16330 [gatC] + B2M23_03215 [gatA]/B2M23_10950 [gatA]/B2M23_16315 [gatA] is linked to Galactitol 1-phosphate (relation type not given)
  The complex of B2M23_04055 [srlE]/B2M23_18985 [srlE] + B2M23_04060 [srlB]/B2M23_18980 [srlB] + B2M23_04050 [srlA]/B2M23_18990 [srlA] is linked to Sorbitol 6-phosphate (relation type not given)
  B2M23_01705 [mtlA] is linked to D-Mannitol 1-phosphate (relation type not given)
  B2M23_04065 [ptsH] group -> B2M23_13045 [fruA] (phosphorylation)
  B2M23_13040 [fruK] is linked to beta-D-Fructose 1,6-bisphosphate (relation type not given)
  D-Glucose/D-Glucoside is linked to B2M23_10370 [ptsG] (relation type not given)
  D-Sorbitol is linked to the complex of B2M23_04055 [srlE]/B2M23_18985 [srlE] + B2M23_04060 [srlB]/B2M23_18980 [srlB] + B2M23_04050 [srlA]/B2M23_18990 [srlA] (relation type not given)
  Galactitol is linked to the complex of B2M23_03225 [gatB]/B2M23_10940 [gatB]/B2M23_16325 [gatB] + B2M23_10955 [gatC]/B2M23_16330 [gatC] + B2M23_03215 [gatA]/B2M23_10950 [gatA]/B2M23_16315 [gatA] (relation type not given)
  Mannitol is linked to B2M23_01705 [mtlA] (relation type not given)

[Genes]
  B2M23_11725: phosphoenolpyruvate--protein phosphotransferase [K08483; EC 2.7.3.9]
  B2M23_04065: HPr family phosphocarrier protein [K02784]
  B2M23_11730: phosphocarrier protein HPr [K02784]
  B2M23_13050: HPr family phosphocarrier protein [K02784]
  B2M23_14840: phosphocarrier protein HPr [K02784]
  B2M23_18970: HPr family phosphocarrier protein [K02784]
  B2M23_10370: PTS glucose transporter subunit IIA [K20118; EC 2.7.1.199]
  B2M23_13465: PTS alpha-glucoside transporter subunit IIBC [K02750; EC 2.7.1.208, 2.7.1.-]
  B2M23_01705: PTS mannitol transporter subunit IICBA [K02800; EC 2.7.1.197]
  B2M23_04060: PTS sorbitol transporter subunit IIA [K02781; EC 2.7.1.198]
  B2M23_18980: PTS sorbitol transporter subunit IIA [K02781; EC 2.7.1.198]
  B2M23_04055: PTS sorbitol transporter subunit IIB [K02782; EC 2.7.1.198]
  B2M23_18985: PTS sorbitol transporter subunit IIB [K02782; EC 2.7.1.198]
  B2M23_04050: hypothetical protein [K02783]
  B2M23_18990: PTS sorbitol transporter subunit IIC [K02783]
  B2M23_03215: PTS sugar transporter [K02773; EC 2.7.1.200]
  B2M23_10950: PTS sugar transporter [K02773; EC 2.7.1.200]
  B2M23_16315: transcriptional regulator [K02773; EC 2.7.1.200]
  B2M23_03225: PTS galactitol transporter subunit IIB [K02774; EC 2.7.1.200]
  B2M23_10940: PTS galactitol transporter subunit IIB [K02774; EC 2.7.1.200]
  B2M23_16325: PTS galactitol transporter subunit IIB [K02774; EC 2.7.1.200]
  B2M23_10955: PTS galactitol transporter subunit IIC [K02775]
  B2M23_16330: PTS galactitol transporter subunit IIC [K02775]
  B2M23_13045: PTS fructose transporter subunit IIC [K02770; EC 2.7.1.202]
  B2M23_13040: 1-phosphofructokinase [K00882; EC 2.7.1.56]
